Corynebacterium-Pseudopelargi (paromita98/RECONSTRUCTION-OF-GENOME-SCALE-METABOLIC-MODEL): inulin degradation
Organism: Corynebacterium pseudopelargi
5 reactions and 1 gene.

1. Raffinose fructohydrolase, EC 3.2.1.26
   H2O + Melitose -> D-Fructose + Melibiose  (cytosol)
   Genes: NZ_CP033898_1_1523338_1524723
   KEGG R02410, R06100; MetaNetX MNXR103420

2. Stachyose fructohydrolase, EC 3.2.1.26
   H2O + Stachyose -> D-Fructose + Manninotriose  (cytosol)
   Genes: NZ_CP033898_1_1523338_1524723
   KEGG R03635, R06101; MetaNetX MNXR108314

3. Sucrose 6-phosphate fructohydrolase, EC 3.2.1.26
   H2O + 6-Phosphosucrose -> D-glucose-6-phosphate + D-Fructose  (cytosol)
   Genes: NZ_CP033898_1_1523338_1524723
   KEGG R03921; MetaNetX MNXR99590

4. sucrose alpha-glucohydrolase, EC 3.2.1.26, 3.2.1.48
   H2O + Sucrose -> ALPHA-D-GLUCOSE + FRUCTOSE  (cytosol)
   Genes: NZ_CP033898_1_1523338_1524723

5. R06102, EC 3.2.1.26
   H2O + 6-Phosphosucrose -> FRUCTOSE + 6-O-phosphonato-alpha-D-glucopyranose  (cytosol)
   Genes: NZ_CP033898_1_1523338_1524723